One subsystem of Psychrobacter_glaciei_S31_bc26_testmultiplegenomes (TheMEMOLab/SalmonMicrobialGenomeAtlas_SMGA), a genome-scale metabolic model of Psychrobacter glaciei: 6 reactions and 17 genes.
The model file names no subsystems; reactions are grouped by the subsystem or pathway that their identifiers have in BiGG, VMH, KEGG or MetaCyc, so a group may be only a fragment of its pathway.

1. acetaldehyde NAD plus oxidoreductase CoA acetylating, EC 1.2.1.10
   Nicotinamide adenine dinucleotide + Coenzyme A + Acetaldehyde ⇌ H+ + Nicotinamide adenine dinucleotide - reduced + Acetyl-CoA  (cytosol)
   Genes: Psychrobacter_glaciei_S31_bc26__testmultiplegenomes.RAST.CDS.8 or Psychrobacter_glaciei_S31_bc26__testmultiplegenomes.RAST.CDS.1175 or Psychrobacter_glaciei_S31_bc26__testmultiplegenomes.RAST.CDS.2831

2. Succinyl CoA acetyl CoA C acyltransferase, EC 2.3.1.-, 2.3.1.16, 2.3.1.174
   5 H+ + Acetyl-CoA + Succinyl-CoA → Coenzyme A + 3-Oxoadipyl-CoA  (cytosol)
   Genes: Psychrobacter_glaciei_S31_bc26__testmultiplegenomes.RAST.CDS.1624 or Psychrobacter_glaciei_S31_bc26__testmultiplegenomes.RAST.CDS.1390

3. S 3 hydroxyacyl CoA NAD plus oxidoreductase, EC 1.1.1.157, 1.1.1.35
   4 H+ + Nicotinamide adenine dinucleotide + (3S)-3-Hydroxyadipyl-CoA ⇌ Nicotinamide adenine dinucleotide - reduced + 3-Oxoadipyl-CoA  (cytosol)
   Genes: Psychrobacter_glaciei_S31_bc26__testmultiplegenomes.RAST.CDS.921 and (Psychrobacter_glaciei_S31_bc26__testmultiplegenomes.RAST.CDS.154 or Psychrobacter_glaciei_S31_bc26__testmultiplegenomes.RAST.CDS.1625 or Psychrobacter_glaciei_S31_bc26__testmultiplegenomes.RAST.CDS.921 or Psychrobacter_glaciei_S31_bc26__testmultiplegenomes.RAST.CDS.1348)

4. L Phenylalanine 2 oxoglutarate aminotransferase, EC 2.6.1.1, 2.6.1.5, 2.6.1.57
   2-Oxoglutarate + L-Phenylalanine ⇌ L-Glutamate + Phenylpyruvate  (cytosol)
   Genes: Psychrobacter_glaciei_S31_bc26__testmultiplegenomes.RAST.CDS.1434 or Psychrobacter_glaciei_S31_bc26__testmultiplegenomes.RAST.CDS.756 or (Psychrobacter_glaciei_S31_bc26__testmultiplegenomes.RAST.CDS.188 and Psychrobacter_glaciei_S31_bc26__testmultiplegenomes.RAST.CDS.1470) or (Psychrobacter_glaciei_S31_bc26__testmultiplegenomes.RAST.CDS.1120 or Psychrobacter_glaciei_S31_bc26__testmultiplegenomes.RAST.CDS.742)

5. Phenylpyruvate oxygen oxidoreductase hydroxylating decarboxylating, EC 1.13.11.27
   O2 + Phenylpyruvate → CO2 + 2-Hydroxyphenylacetate  (cytosol)
   Genes: Psychrobacter_glaciei_S31_bc26__testmultiplegenomes.RAST.CDS.1431

6. L Phenylalanine tetrahydrobiopterin oxygen oxidoreductase 4 hydroxylating, EC 1.14.16.1
   O2 + L-Phenylalanine + Tetrahydrobiopterin → H2O + L-Tyrosine + 6,7-Dihydrobiopterin  (cytosol)
   Genes: Psychrobacter_glaciei_S31_bc26__testmultiplegenomes.RAST.CDS.1430

Subsystem: Phenylalanine metabolism